L-lysine degradation via saccharopine pathway in Sapajus apella

Class: Amino-acid degradation. Proteins placed by automatic annotation (unreviewed entries).

Sub-pathway: glutaryl-CoA from L-lysine
Step 1 of 6: saccharopine dehydrogenase (NADP(+), L-lysine-forming) (EC 1.5.1.8); saccharopine dehydrogenase (NAD(+), L-glutamate-forming) (EC 1.5.1.9). Genes: AASS (A0A6J3HPU7)
  L-saccharopine + NADP(+) + H2O = L-lysine + 2-oxoglutarate + NADPH + H(+) [RHEA:19373]
  L-saccharopine + NAD(+) + H2O = (S)-2-amino-6-oxohexanoate + L-glutamate + NADH + H(+) [RHEA:24520]
Step 6 of 6: dihydrolipoyllysine-residue succinyltransferase (EC 2.3.1.61). Genes: DLST (A0A6J3INV3)
  N(6)-[(R)-dihydrolipoyl]-L-lysyl-[protein] + succinyl-CoA = N(6)-[(R)-S(8)-succinyldihydrolipoyl]-L-lysyl-[protein] + CoA [RHEA:15213]
